Pathway: beta-Alanine metabolism - Rodentibacter caecimuris
KEGG pathway rhey00410
Organism: Rodentibacter caecimuris (Prokaryotes > Bacteria > other Gammaproteobacteria > Rodentibacter)
Genes are placed on KEGG's reference pathway by orthology. The organism may not use every step.
Class: Metabolism > Metabolism of other amino acids

[Reactions]
3-Oxopropanoate => Acetyl-CoA. 3-Oxopropanoate + CoA + NAD+ <=> Acetyl-CoA + CO2 + NADH + H+ (R00705, EC 1.2.1.18, 1.2.1.27). Catalysed by malonate-semialdehyde dehydrogenase (acetylating) / methylmalonate-semialdehyde dehydrogenase: FEE42_09965.
3-Oxopropanoate => Acetyl-CoA. 3-Oxopropanoate + CoA + NADP+ <=> Acetyl-CoA + CO2 + NADPH + H+ (R00706, EC 1.2.1.18). Catalysed by malonate-semialdehyde dehydrogenase (acetylating) / methylmalonate-semialdehyde dehydrogenase: FEE42_09965.
3-Ureidopropionate <=> beta-Alanine. 3-Ureidopropionate + H2O <=> beta-Alanine + CO2 + Ammonia (R00905, EC 3.5.1.6). Catalysed by beta-ureidopropionase / N-carbamoyl-L-amino-acid hydrolase: FEE42_08390.
3-Aminopropanal => beta-Alanine. 3-Aminopropanal + NAD+ + H2O <=> beta-Alanine + NADH + H+ (R00904, EC 1.2.1.3). Catalysed by aldehyde dehydrogenase (NAD+): FEE42_10915.
4-Aminobutyraldehyde => 4-Aminobutanoate. 4-Aminobutyraldehyde + NAD+ + H2O <=> 4-Aminobutanoate + NADH + H+ (R02549, EC 1.2.1.3). Catalysed by aldehyde dehydrogenase (NAD+): FEE42_10915.

[Compounds on the reference map, across all species]
Acetyl-CoA; L-Aspartate; Malonyl-CoA; beta-Alanine; Propanoyl-CoA; Uracil; L-Histidine; 3-Oxopropanoate; Spermidine; 4-Aminobutanoate; Malonate; Carnosine; 5,6-Dihydrouracil; 4-Aminobutyraldehyde; Spermine; Propynoate; Pantothenate; Propenoyl-CoA; 1,3-Diaminopropane; 3-Hydroxypropanoate; N-Acetyl-beta-alanine; beta-Alanyl-N(pi)-methyl-L-histidine; beta-Alanyl-CoA; 3-Ureidopropionate; D-4'-Phosphopantothenate; Quinolinate; beta-Alanyl-L-arginine; beta-Alanyl-L-lysine; 3-Aminopropanal; 3-Hydroxypropionyl-CoA; beta-Nitropropanoate; 3-Aminopropiononitrile

[Related pathways]
Fatty acid biosynthesis; Pyrimidine metabolism; Alanine, aspartate and glutamate metabolism; Arginine and proline metabolism; Cyanoamino acid metabolism; Propanoate metabolism; Pantothenate and CoA biosynthesis
